Organism: Deinococcus humi. Proteins placed by automatic annotation (unreviewed entries).

Member: pyridoxal 5'-phosphate synthase (glutamine hydrolyzing) (EC 4.3.3.6). Genes: pdxS (HNQ08_001662, A0A7W8NG37)
  aldehydo-D-ribose 5-phosphate + D-glyceraldehyde 3-phosphate + L-glutamine = pyridoxal 5'-phosphate + L-glutamate + phosphate + 3 H2O + H(+) [RHEA:31507]
Member: pyridoxal 5'-phosphate synthase (glutamine hydrolyzing) (EC 4.3.3.6); glutaminase (EC 3.5.1.2). Genes: pdxT (HNQ08_001661, A0A7W8NDN0)
  aldehydo-D-ribose 5-phosphate + D-glyceraldehyde 3-phosphate + L-glutamine = pyridoxal 5'-phosphate + L-glutamate + phosphate + 3 H2O + H(+) [RHEA:31507]
  L-glutamine + H2O = L-glutamate + NH4(+) [RHEA:15889]

Pathway: pyridoxal 5'-phosphate biosynthesis (cofactor biosynthesis) in Deinococcus humi.
